Complex: Predicted complex NATD1-PODXL-PTPRG
Organism: Homo sapiens
Complex Portal accession: CPX-11285

Components:
- PODXL (Podocalyxin, UniProt O00592)
- PTPRG (Receptor-type tyrosine-protein phosphatase gamma, UniProt P23470)
- NATD1 (Protein NATD1, UniProt Q8N6N6)

hu.MAP: huMAP3_02042.1
Evidence: machine learning method evidence used in automatic assertion (ECO:0008004)